# Solute transport > channels > AMT family

Organism: Aegilops tauschii
Source: MapMan bin assignment (PLAZA 5.0)

Solute transport > channels > AMT family > ammonium transporter (AMT1) (2):
AET6Gv20595900 AET2Gv20823700

Solute transport > channels > AMT family > ammonium transporter (AMT2/3) (6):
- AET5Gv21156000
- AET5Gv20904100
- AET3Gv20789200
- AET3Gv20850300
- AET3Gv20850200
- AET1Gv20702800

Identifier: 24.3.4
Parent bin: Solute transport > channels
Child terms with annotated genes: Solute transport > channels > AMT family > ammonium transporter (AMT1) (2); Solute transport > channels > AMT family > ammonium transporter (AMT2/3) (6)
